Maturation

Organism: Sorghum bicolor
Source: Plant Reactome R-SBI-9675782

Inferred computationally, by protein orthology, from the curated rice pathway; names of forms and residue numbers follow that pathway's proteins.

Part of: Synthesis of DNA

Steps (the source gives no order; links and order are inferred where one step's product is used by another):

Step 1. Recruitment of DNA2 endonuclease
Equation: Processive complex:Okazaki fragment:Flap:RPA heterotrimer + LOC8071074 → Processive complex:Okazaki fragment:Flap:RPA heterotrimer:DNA2
Compartment: nucleoplasm
Where:
  Processive complex:Okazaki fragment:Flap:RPA heterotrimer = complex of Processive complex:Okazaki fragment:Flap, RPA-C
  Processive complex:Okazaki fragment:Flap = complex of Processive complex:Okazaki fragment, Flap
  Processive complex:Okazaki fragment = complex of Processive complex, Okazaki fragment
  Processive complex = complex of DNA polymerase delta tetramer, RNA primer:DNA primer:origin duplex:PCNA homotrimer
  DNA polymerase delta tetramer = complex of Homologues of POLD1, LOC8061443, LOC8080502, Ghost homologue of POLD4
  Homologues of POLD1 = any of LOC8072800, LOC8074668
  RNA primer:DNA primer:origin duplex:PCNA homotrimer = complex of RNA primer:origin duplex:DNA primer, PCNA homotrimer
  RNA primer:origin duplex:DNA primer = complex of DNA primer, RNA primer:origin duplex:DNA polymerase alpha:primase complex
  RNA primer:origin duplex:DNA polymerase alpha:primase complex = complex of RNA primer, origin of replication, DNA polymerase alpha:primase
  DNA polymerase alpha:primase = complex of LOC8062384, LOC8061510, LOC8070825, Ghost homologue of POLA4
  PCNA homotrimer = complex of 3 LOC8056408
  RPA-C = complex of LOC8085804, LOC8056064, LOC110430882
  Processive complex:Okazaki fragment:Flap:RPA heterotrimer:DNA2 = complex of Processive complex:Okazaki fragment:Flap:RPA heterotrimer, LOC8071074
Next: step 2

Step 2. Removal of RNA primer and dissociation of RPA and DNA2
Equation: Processive complex:Okazaki fragment:Flap:RPA heterotrimer:DNA2 → Processive complex:Okazaki fragment:Remaining flap + RPA-C + LOC8071074 + AMP + CMP + GMP + UMP
Compartment: nucleoplasm
Where:
  Processive complex:Okazaki fragment:Remaining flap = complex of Okazaki fragment, Remaining Flap, origin of replication, PCNA homotrimer, DNA polymerase delta tetramer
  CMP = cytidine 5'-monophosphate(2-)
  GMP = guanosine 5'-monophosphate(2-)
  UMP = uridine 5'-monophosphate(2-)
Next: step 1, step 3

Step 3. Removal of remaining Flap
Equation: Processive complex:Okazaki fragment:Remaining flap → Processive complex:nicked DNA from adjacent Okazaki fragments
Compartment: nucleoplasm
Catalysed by: FEN1-A, 5'-flap endonuclease activity
Where:
  Processive complex:nicked DNA from adjacent Okazaki fragments = complex of origin of replication, PCNA homotrimer, DNA polymerase delta tetramer, Okazaki fragment minus Flap

Step 4. Joining of adjacent Okazaki fragments
Equation: Okazaki fragment → ligated okazaki fragment
Compartment: nucleoplasm
Catalysed by: LOC8067120, DNA ligase activity (EC 6.5.1)

Members (14): FEN1-A, LOC110430882, LOC8056064, LOC8056408, LOC8061443, LOC8061510, LOC8062384, LOC8067120, LOC8070825, LOC8071074, LOC8072800, LOC8074668, LOC8080502, LOC8085804